# Ether lipid metabolism - Vibrio iocasae
KEGG pathway vic00565
Organism: Vibrio iocasae (Prokaryotes > Bacteria > other Gammaproteobacteria > Vibrio)
Genes are placed on KEGG's reference pathway by orthology. The organism may not use every step.
Only part of this genome's gene assignments is listed here.
Class: Metabolism > Lipid metabolism

Reactions:
Acylglycerone phosphate => O-Alkylglycerone phosphate. Acylglycerone phosphate + Long-chain alcohol <=> O-Alkylglycerone phosphate + Long-chain acid anion (R04311, EC 2.5.1.26). Catalysed by alkyldihydroxyacetonephosphate synthase: SNR28_08370.
